Phosphatidylethanolamine biosynthesis in Streptomyces shenzhenensis

Class: Phospholipid metabolism. Proteins placed by automatic annotation (unreviewed entries).

Sub-pathway: phosphatidylethanolamine from CDP-diacylglycerol
Step 2 of 2: phosphatidylserine decarboxylase (EC 4.1.1.65). Genes: psd (CTZ28_39060, A0A3M0I3N1)
  a 1,2-diacyl-sn-glycero-3-phospho-L-serine + H(+) = a 1,2-diacyl-sn-glycero-3-phosphoethanolamine + CO2 [RHEA:20828]
